MapMan bin: Nucleotide metabolism > pyrimidines > phosphotransfers > uridylate kinase
Species: Physcomitrium patens
Database: MapMan bin assignment (PLAZA 5.0)
Identifier: 6.2.3.1
Parent bin: Nucleotide metabolism > pyrimidines > phosphotransfers

Genes assigned to this bin (7):
LOC112286314, LOC112292557, LOC112274569, LOC112290148, LOC112288512, LOC112281119, LOC112296111
